Phosphatidylglycerol biosynthesis in Alteribacillus persepolensis

Class: Phospholipid metabolism. Proteins placed by automatic annotation (unreviewed entries).

Sub-pathway: phosphatidylglycerol from CDP-diacylglycerol
Step 1 of 2: CDP-diacylglycerol--glycerol-3-phosphate 1-phosphatidyltransferase (EC 2.7.8.5). Genes: SAMN05192534_101277 (A0A1G7YUP4)
  a CDP-1,2-diacyl-sn-glycerol + sn-glycerol 3-phosphate = a 1,2-diacyl-sn-glycero-3-phospho-(1'-sn-glycero-3'-phosphate) + CMP + H(+) [RHEA:12593]
